Pyridoxal 5'-phosphate salvage in Anopheles dirus

Class: Cofactor metabolism. Proteins placed by automatic annotation (unreviewed entries).

Sub-pathway: pyridoxal 5'-phosphate from pyridoxal
Step 1 of 1: pyridoxal kinase (EC 2.7.1.35). Genes: ADIR003887 (A0A182N8B3)
  pyridoxal + ATP = pyridoxal 5'-phosphate + ADP + H(+) [RHEA:10224]
  pyridoxamine + ATP = pyridoxamine 5'-phosphate + ADP + H(+) [RHEA:25104]
  pyridoxine + ATP = pyridoxine 5'-phosphate + ADP + H(+) [RHEA:25108]

Not placed at a step:
Other members. Genes: ADIR008950 (A0A182NMR5)
